Sulfur metabolism in Acidithiobacillus ferrooxidans ATCC 23270
Subsystem of EMBL GEMs Acidithiobacillus ferrooxidans ATCC 23270, a genome-scale metabolic model of Acidithiobacillus ferrooxidans ATCC 23270. It holds 4 reactions and 2 genes.
The model file names no subsystems; reactions are grouped by the subsystem or pathway that their identifiers have in BiGG, VMH, KEGG or MetaCyc, so a group may be only a fragment of its pathway.

1. Adenosine 5'-phosphosulfate reductase;, EC 1.8.4.10
   Adenosine 5'-phosphosulfate + Reduced thioredoxin → AMP + 2 H+ + Sulfite + Oxidized thioredoxin  (cytosol)
   Genes: AFE_RS14320

2. FMNH2 dependent monooxygenase
   Reduced FMN + O2 + Taurine → Aminoacetaldehyde + FMN + H+ + H2O + Sulfite  (cytosol)

3. Aminoacetaldehyde oxidation
   Aminoacetaldehyde + H2O + NAD+ → Glycine + 2 H+ + NADH  (cytosol)
   Genes: adh

4. Metanesulfonate reductase  NADPH2, EC 1.8.2.2
   3 H2O + 3 NADP+ + Methanethiol ⇌ 4 H+ + Methanesulfonate + 3 NADPH  (cytosol)

Genes: adh, AFE_RS14320